L-leucine degradation in Trema andersonii

Class: Amino-acid degradation. Proteins placed by automatic annotation (unreviewed entries).

Sub-pathway: (S)-3-hydroxy-3-methylglutaryl-CoA from 3-isovaleryl-CoA
Step 2 of 3: methylcrotonoyl-CoA carboxylase (EC 6.4.1.4). Genes: PanWU01x14_091030 (A0A2P5D776)
  3-methylbut-2-enoyl-CoA + hydrogencarbonate + ATP = 3-methyl-(2E)-glutaconyl-CoA + ADP + phosphate + H(+) [RHEA:13589]
